Pathway: beta-Lactam resistance - Altererythrobacter epoxidivorans
KEGG pathway aep01501
Organism: Altererythrobacter epoxidivorans (Prokaryotes > Bacteria > Alphaproteobacteria > Altererythrobacter)
Projected from a reference pathway through KEGG orthologs, so not all of it need apply to this organism.
Class: Human Diseases > Drug resistance: antimicrobial

## Interactions and regulation (reference wiring, genes placed by orthology)
* Key: -> activation, -| inhibition, => induced expression, =| repressed expression, --- binding, -+- dissociation, ..> indirect effect, -/- lost interaction, ... state change.
* AMC99_01913 [nagZ] -| AMC99_01349 [blaI] (indirect effect)
* AMC99_01349 [blaI] =| AMC99_00286 [penP]/AMC99_02790 [penP]
* AMC99_00286 [penP]/AMC99_02790 [penP] -| beta-Lactam antibiotics
* beta-Lactam antibiotics -| AMC99_00551 [mrcA]/AMC99_01275 [mrcA]/AMC99_02241 [mrcA]; AMC99_01096 [mrdA]; AMC99_01871 [ftsI]; the complex of AMC99_00762 [acrB]/AMC99_02633 [acrB] + AMC99_00761 [acrA]/AMC99_02632 [acrA] + AMC99_00757 [tolC]/AMC99_02525 [tolC]
* beta-Lactam antibiotics -> AMC99_01446 [ampG] (indirect effect)
* beta-Lactam antibiotics -> AMC99_01348 [blaR1]
* AMC99_01348 [blaR1] -| AMC99_01349 [blaI]
* AMC99_01446 [ampG] -> AMC99_01913 [nagZ] (indirect effect)
* AMC99_01357 [bla2] -| beta-Lactam antibiotics

## Genes
* AMC99_01446: AmpG permease [K08218]
* AMC99_01913: Beta N-acetyl-glucosaminidase [K01207; EC 3.2.1.52]
* AMC99_01348: Regulatory sensor-transducer, BlaR1/MecR1 family [K02172]
* AMC99_01349: Transcriptional repressor, BlaI/MecI family [K02171]
* AMC99_00286: Beta-lactamase [K17836; EC 3.5.2.6]
* AMC99_02790: Beta-lactamase [K17836; EC 3.5.2.6]
* AMC99_00761: putative RND efflux membrane fusion protein [K03585]
* AMC99_02632: putative Co/Zn/Cd efflux system membrane fusion protein [K03585]
* AMC99_00762: Cobalt-zinc-cadmium resistance protein CzcA [K18138]
* AMC99_02633: RND multidrug efflux transporter [K18138]
* AMC99_00757: Type I secretion outer membrane protein, TolC precursor [K12340]
* AMC99_02525: Type I secretion outer membrane protein, TolC precursor [K12340]
* AMC99_00551: Multimodular transpeptidase-transglycosylase [K05366; EC 2.4.99.28, 3.4.16.4]
* AMC99_01275: Multimodular transpeptidase-transglycosylase [K05366; EC 2.4.99.28, 3.4.16.4]
* AMC99_02241: Multimodular transpeptidase-transglycosylase [K05366; EC 2.4.99.28, 3.4.16.4]
* AMC99_01096: Penicillin-binding protein 2 (PBP-2) [K05515; EC 3.4.16.4]
* AMC99_01871: Cell division protein FtsI [K03587; EC 3.4.16.4]
* AMC99_01357: Metallo-beta-lactamase L1 precursor (Beta-lactamase type II) [K17837; EC 3.5.2.6]

## Modules complete in this genome
* beta-Lactam resistance, Bla system (M00627)
